Pathway: Other glycan degradation - Pedobacter cryoconitis
KEGG pathway pcm00511
Organism: Pedobacter cryoconitis (Prokaryotes > Bacteria > Bacteroidota > Pedobacter)
Derived from the reference map by orthology, which does not show that the pathway is active here.
Class: Metabolism > Glycan biosynthesis and metabolism

## Genes
AY601_1182: beta-galactosidase [K01190; EC 3.2.1.23]
AY601_1183: glycoside hydrolase [K01190; EC 3.2.1.23]
AY601_1662: beta-N-acetylhexosaminidase [K12373; EC 3.2.1.52]
AY601_2519: Beta-N-acetylhexosaminidase [K12373; EC 3.2.1.52]
AY601_4196: glycoside hydrolase family 20 [K12373; EC 3.2.1.52]
AY601_4777: Beta-N-acetylhexosaminidase [K12373; EC 3.2.1.52]
AY601_1903: alpha-L-fucosidase [K01206; EC 3.2.1.51]
AY601_2393: Alpha-L-fucosidase [K01206; EC 3.2.1.51]
AY601_2633: alpha-L-fucosidase [K01206; EC 3.2.1.51]
AY601_2107: Alpha-L-fucosidase [K15923; EC 3.2.1.51]
AY601_1312: Asparaginase [K01444; EC 3.5.1.26]
AY601_1481: Glucan endo-1,6-beta-glucosidase [K01201; EC 3.2.1.45]
